# Phenylalanine, tyrosine and tryptophan biosynthesis - Curtobacterium pomorum
KEGG pathway cpom00400
Organism: Curtobacterium pomorum (Prokaryotes > Bacteria > Actinomycetota > Curtobacterium)
The steps and any description are KEGG's general ones. This genome's genes are matched to them by orthology.
Only part of this genome's gene assignments is listed here.
Class: Metabolism > Amino acid metabolism

[Reactions]
2-Dehydro-3-deoxy-D-arabino-heptonate 7-phosphate => 3-Dehydroquinate. 2-Dehydro-3-deoxy-D-arabino-heptonate 7-phosphate <=> 3-Dehydroquinate + Orthophosphate (R03083, EC 4.2.3.4). Catalysed by 3-dehydroquinate synthase: aroB (ACGH48_10880).
3-Dehydroquinate <=> 3-Dehydroshikimate. 3-Dehydroquinate <=> 3-Dehydroshikimate + H2O (R03084, EC 4.2.1.10). Catalysed by 3-dehydroquinate dehydratase II: aroQ (ACGH48_13665).
